CMP-3-deoxy-D-manno-octulosonate biosynthesis in Chrysoparadoxa australica
Subsystem of phaeogem Chrysoparadoxa australica, a genome-scale metabolic model of Chrysoparadoxa australica. It holds 3 reactions and 4 genes.

- CTP + 3-deoxy-α-D-manno-2-octulosonate -> CMP-3-deoxy-β-D-manno-octulosonate + diphosphate in the cytosol. CTP:3-deoxy-D-manno-octulosonate cytidylyltransferase, encoded by C_australica_Contig_7774_1_1.
- aldehydo-D-arabinose 5-phosphate <-> D-ribulose 5-phosphate in the cytosol. D-Arabinose-5-phosphate ketol-isomerase, encoded by C_australica_Contig_15274_1_1 and C_australica_Contig_13605_1_1.
- D-arabinofuranose 5-phosphate + H2O + phosphoenolpyruvate -> 3-deoxy-D-manno-octulosonate 8-phosphate + phosphate in the cytosol. 2-Dehydro-3-deoxy-D-octonate-8-phosphate, encoded by C_australica_Contig_4711_1_1.

Genes: C_australica_Contig_7774_1_1, C_australica_Contig_15274_1_1, C_australica_Contig_13605_1_1, C_australica_Contig_4711_1_1